L-lysine degradation via saccharopine pathway in Saliterribacillus persicus

Class: Amino-acid degradation. Proteins placed by automatic annotation (unreviewed entries).

Sub-pathway: glutaryl-CoA from L-lysine
Step 6 of 6: dihydrolipoyllysine-residue succinyltransferase (EC 2.3.1.61). Genes: DFR57_10137 (A0A368YA73)
  N(6)-[(R)-dihydrolipoyl]-L-lysyl-[protein] + succinyl-CoA = N(6)-[(R)-S(8)-succinyldihydrolipoyl]-L-lysyl-[protein] + CoA [RHEA:15213]
